L-arginine biosynthesis in Maribellus comscasis

Class: Amino-acid biosynthesis. Proteins placed by automatic annotation (unreviewed entries).

Sub-pathway: N(2)-acetyl-L-ornithine from L-glutamate
Step 2 of 4: acetylglutamate kinase (EC 2.7.2.8). Genes: argB (GM418_23990, A0A6I6JZL1)
  N-acetyl-L-glutamate + ATP = N-acetyl-L-glutamyl 5-phosphate + ADP [RHEA:14629]
Step 3 of 4: N-acetyl-gamma-glutamyl-phosphate reductase (EC 1.2.1.38). Genes: argC (GM418_17250, A0A6I6JQS2)
  N-acetyl-L-glutamate 5-semialdehyde + phosphate + NADP(+) = N-acetyl-L-glutamyl 5-phosphate + NADPH + H(+) [RHEA:21588]

Sub-pathway: carbamoyl phosphate from bicarbonate
Step 1 of 1: carbamoyl-phosphate synthase (glutamine-hydrolyzing) (EC 6.3.5.5). Genes: carA (GM418_17230, A0A6I6JYT5)
  hydrogencarbonate + L-glutamine + 2 ATP + H2O = carbamoyl phosphate + L-glutamate + 2 ADP + phosphate + 2 H(+) [RHEA:18633]
  L-glutamine + H2O = L-glutamate + NH4(+) [RHEA:15889]

Sub-pathway: L-arginine from L-ornithine and carbamoyl phosphate
Step 3 of 3: argininosuccinate lyase (EC 4.3.2.1). Genes: argH (GM418_17335, A0A6I6JSF1), GM418_29945 (A0A6I6JXB6)
  2-(N(omega)-L-arginino)succinate = fumarate + L-arginine [RHEA:24020]

Not placed at a step:
Member: N-succinylornithine carbamoyltransferase (EC 2.1.3.11). Genes: argF' (GM418_17275, A0A6I6JW56)
  N(2)-succinyl-L-ornithine + carbamoyl phosphate = N(2)-succinyl-L-citrulline + phosphate + H(+) [RHEA:25884]
Other members. Genes: argR (GM418_17235, A0A6I6K1L3), GM418_17245 (A0A6I6K5R6)
